UMP biosynthesis via salvage pathway in Kribbella jejuensis

Class: Pyrimidine metabolism. Proteins placed by automatic annotation (unreviewed entries).

Sub-pathway: UMP from uracil
Step 1 of 1: uracil phosphoribosyltransferase (EC 2.4.2.9). Genes: upp (FB475_3495, A0A542EVG0)
  UMP + diphosphate = 5-phospho-alpha-D-ribose 1-diphosphate + uracil [RHEA:13017]
